Organism: Homo sapiens
Modification: phosphorylation
Evidence: text mining, prediction, high-throughput screens or automatic expansion of pathway diagrams; not curated as such by hand; the effect may be indirect

Proteins and sites reported downstream:
- MTOR: Ser2448 [REACH; PMID 24145169]

Upstream protein: SMAD6
Protein name: SMAD family member 6